Fatty Acid Metabolism in Thermosynechococcus elongatus BP 1
Subsystem of EMBL GEMs Thermosynechococcus elongatus BP 1, a genome-scale metabolic model of Thermosynechococcus elongatus BP 1. It holds 3 reactions.
The model file names no subsystems; reactions are grouped by the subsystem or pathway that their identifiers have in BiGG, VMH, KEGG or MetaCyc, so a group may be only a fragment of its pathway.

1. FAO10
   ATP + 9 CoA + 7 FAD + 8 H2O + 8 NAD+ + Octadecenoate (n-C18:1) => 9 Acetyl-CoA + AMP + 7 FADH2 + 8 H+ + 8 NADH + Diphosphate  (cytosol)

2. PLIPA1E180, EC 3.1.1.32
   H2O + Phosphatidylethanolamine (dioctadecanoyl, n-C18:0) => 2-Acyl-sn-glycero-3-phosphoethanolamine (n-C18:0) + H+ + Octadecanoate (n-C18:0)  (cytosol)

3. Fatty acid oxidation (octadecanoate)
   ATP + 9 CoA + 8 FAD + 8 H2O + 8 NAD+ + Octadecanoate (n-C18:0) => 9 Acetyl-CoA + AMP + 8 FADH2 + 8 H+ + 8 NADH + Diphosphate  (cytosol)